# Protein modification > S-glutathionylation > glutaredoxin

Organism: Erigeron canadensis
Source: MapMan bin assignment (PLAZA 5.0)

Genes assigned to this bin (26):
ECA232G2868, ECA248G3835, ECA233G0384, ECA247G4048, ECA247G2220, ECA233G2507, ECA236G3282, ECA240G1788, ECA247G0167, ECA236G0131, ECA248G3494, ECA233G2358, ECA246G1524, ECA236G2685, ECA246G0129, ECA233G4291, ECA233G4225, ECA236G2026, ECA247G3407, ECA247G0657, ECA236G4191, ECA246G3842, ECA232G1192, ECA238G4514, ECA247G0038,
ECA236G4153

Identifier: 18.8.1
Parent bin: Protein modification > S-glutathionylation
